Proline biosynthesis in Halalkaliarchaeum desulfuricum AArc-Sl

Genome GCF_002952775.1 (Euryarchaeota); 1 of 4 orthologous groups present.

- OCDMu, Ornithine cyclodeaminase (COG2423; EC 4.3.1.12): AArcSl_RS00970 (WP_119813849.1, 332 aa), AArcSl_RS09310 (WP_119818107.1, 332 aa), AArcSl_RS14230 (WP_119820710.1, 332 aa)
Not found in this genome: ProB (COG0263), ProA (COG0014), ProC (COG0345)
